L-lysine biosynthesis VI

Organism: Zea mays P39
Source: MaizeGDB_E2P2_P39 E2P2 pathway table (computationally predicted pathway/genome database)

Identifier: PWY-5097
Pathway class: L-lysine Biosynthesis
Evidence in the reference record: computational

Summary (from the reference record of this pathway):
Lysine biosynthesis in plants was thought to be identical to the prokaryotic DAP (diaminopimelate) pathway that uses N-succinylated intermediates [PMID 15652176] (See L-lysine biosynthesis I in MetaCyc). However the Arabidopsis genome does not contain a tetrahydrodipicolinate succinylase homolog catalyzing reaction EC 2.3.1.117. Further more, the Arabidopsis homologs of N-succinyldiaminopimelate-aminotransferase and N-succinyl-L-diaminopimelate desuccinylase, catalyzing the consequent steps 2.6.1.17 and 3.5.1.18, respectively, are not likely to function in lysine biosynthesis[PMID 15652176]. It suggested that plants may synthesize lysine via an enzyme that by pass the three reactions by directly converting tetrahydrodipicolinate to L,L-diaminopimelate. An recent article by Hudson and colleagues [PMID 16361515] indeed demonstrated that Arabidopsis has an functional L,L-diaminopimelate aminotransferase that fulfills the catalytic activity. In addition, this enzymatic activity was detected in several other plant species including soybean, spinach, and moss (P. patens) [PMID 16361515]. The Arabidopsis enzyme catalyzes a reversible reaction. Although the forward reaction towards lysine biosynthesis is unfavorable, the enzyme was shown to be involved in lysine biosynthesis under physiological conditions by functional complementation of the E.coli lysine biosynthesis double mutant of dapD and dapE. The first committed enzyme of lysine biosynthesis, dihydrodipicolinate synthase, is feedback regulated by lysine[PMID 8000011]. Its catalyzed reaction is the rate-limiting step for lysine biosynthesis. L,L-diaminopimelate aminotransferase may impose another regulation point of lysine biosynthesis. Using maize cultured embryo cells, it was shown that the overall rate of lysine synthesis is in the same range of the forward reaction catalyzed by L,L-diaminopimelate aminotransferase [PMID 16361515]. Lysine biosynthesis occurs within chloroplasts. No evidence exists for extra plastidic location of the pathway [PMID 15652176]. General Background Several pathways have been recognized in bacteria, most algae, fungi and higher plants for the biosynthesis of lysine. They are divided into two groups - the diaminopimelate (DAP) pathways, and the L-2-aminoadipate (AAA) pathways. In the pathways that belong to the DAP group, lysine is produced from aspartate (along with methionine, threonine and isoleucine). All of these pathways share the upper segments, which include the four steps required for conversion of L-aspartate to (S)-2,3,4,5-tetrahydrodipicolinate. They also share the last step, which is the conversion of the intermediate meso-diaminopimelate (D,L-DAP, or meso-DAP) to lysine. However, these pathways differ in the routes leading from (S)-2,3,4,5-tetrahydrodipicolinate to meso-diaminopimelate. The four variations include: (I) the succinylase variant (see L-lysine biosynthesis I), which involves succinylated intermediates. In this route (S)-2,3,4,5-tetrahydrodipicolinate is coverted to meso-diaminopimelate in four enzymatic steps. (II) the acetylase variant (see L-lysine biosynthesis II), which involves acetylated intermediates. This route also involves four enzymatic steps for the conversion of (S)-2,3,4,5-tetrahydrodipicolinate to meso-diaminopimelate. (III) the dehydrogenase variant (see L-lysine biosynthesis III), in which (S)-2,3,4,5-tetrahydrodipicolinate is converted to meso-diaminopimelate in a single enzymatic step. (IV) the diaminopimelate-aminotransferase variant (see L-lysine biosynthesis VI), in which (S)-2,3,4,5-tetrahydrodipicolinate is converted to meso-diaminopimelate in two steps. (VI) the L,L-diaminopimelate aminotransferase variant (this pathway), in which (S)-2,3,4,5-tetrahydrodipicolinate is converted to L,L-diaminopimelate in a single step. In addition to lysine, the pathways in this group also produce meso-DAP, which is an important metabolite on its own (for example, as a constituent of bacterial cell wall peptidoglycan). The two other pathways belong to the L-2-aminoadipate group. They are found in organisms that have no requirement for meso-DAP, as it is not a component of their cell walls. These pathways also share the first segments, leading to the synthesis of the intermediate α-aminoadipate. However, in yeast and fungi, as well as Euglena, the pathway continues with the key enzyme α-aminoadipate reductase, leading to the intermediate saccharopine (see L-lysine biosynthesis IV), while in prokaryotes the pathway continues in a path similar to bacterial arginine biosynthesis (see L-lysine biosynthesis V). Most of the bacteria which have been investigated in detail appear to utilize only one of these pathways [PMID 1906065]. A few exceptions include Paenibacillus macerans, in which variants (II) and (III) seem to coexist, and Corynebacterium glutamicum, in which variant (I) and (III) coexist [PMID 1906065]. Lysine is one of the 10 essential amino acids that mammals are unable to synthesize, and must therefore acquire in their diets.

Steps:
1. L-aspartate + ATP => L-aspartyl-4-phosphate + ADP (EC 2.7.2.4; ASPARTATEKIN-RXN)
   enzyme: aspartate kinase, encoded by Zm00040ab068440, Zm00040ab101520, Zm00040ab104430, Zm00040ab152610, Zm00040ab189080, Zm00040ab189090, Zm00040ab189100, Zm00040ab329120, Zm00040ab447820
2. L-aspartyl-4-phosphate + NADPH + H+ <=> L-aspartate 4-semialdehyde + phosphate + NADP+ (EC 1.2.1.11; ASPARTATE-SEMIALDEHYDE-DEHYDROGENASE-RXN)
   enzyme: aspartate-semialdehyde dehydrogenase, encoded by Zm00040ab228850
3. pyruvate + L-aspartate 4-semialdehyde => (2S,4S)-4-hydroxy-2,3,4,5-tetrahydrodipicolinate + H2O + H+ (EC 4.3.3.7; DIHYDRODIPICSYN-RXN)
   enzyme: 4-hydroxy-tetrahydrodipicolinate synthase, encoded by Zm00040ab078210, Zm00040ab413800
4. (2S,4S)-4-hydroxy-2,3,4,5-tetrahydrodipicolinate + NAD(P)H + H+ => (S)-2,3,4,5-tetrahydrodipicolinate + NAD(P)+ + H2O (EC 1.17.1.8; RXN-14014)
   enzyme: 4-hydroxy-tetrahydrodipicolinate reductase, encoded by Zm00040ab001410, Zm00040ab187520, Zm00040ab423850
5. (S)-2,3,4,5-tetrahydrodipicolinate + L-glutamate + H2O + H+ <=> L,L-diaminopimelate + 2-oxoglutarate (EC 2.6.1.83; RXN-7737)
   enzyme: LL-diaminopimelate aminotransferase, encoded by Zm00040ab008770, Zm00040ab014990, Zm00040ab421570
6. L,L-diaminopimelate => meso-diaminopimelate (EC 5.1.1.7; DIAMINOPIMEPIM-RXN)
   enzyme: diaminopimelate epimerase, encoded by Zm00040ab030740, Zm00040ab146470
7. meso-diaminopimelate + H+ => L-lysine + CO2 (EC 4.1.1.20; DIAMINOPIMDECARB-RXN)
   enzyme: diaminopimelate decarboxylase, encoded by Zm00040ab174860, Zm00040ab265490, Zm00040ab432750

Genes (23): Zm00040ab068440, Zm00040ab101520, Zm00040ab104430, Zm00040ab152610, Zm00040ab189080, Zm00040ab189090, Zm00040ab189100, Zm00040ab329120, Zm00040ab447820, Zm00040ab228850, Zm00040ab078210, Zm00040ab413800, Zm00040ab001410, Zm00040ab187520, Zm00040ab423850, Zm00040ab008770, Zm00040ab014990, Zm00040ab421570, Zm00040ab030740, Zm00040ab146470, Zm00040ab174860, Zm00040ab265490, Zm00040ab432750
